MapMan bin: Cell cycle organisation > mitosis and meiosis > sister chromatid separation > cohesin loading > SCC2-SCC4 adherin complex
Species: Vaccinium macrocarpon
Database: MapMan bin assignment (PLAZA 5.0)
Identifier: 13.3.4.2.1
Parent bin: Cell cycle organisation > mitosis and meiosis > sister chromatid separation > cohesin loading
Child terms with annotated genes: Cell cycle organisation > mitosis and meiosis > sister chromatid separation > cohesin loading > SCC2-SCC4 adherin complex > adherin (SCC2) (1); Cell cycle organisation > mitosis and meiosis > sister chromatid separation > cohesin loading > SCC2-SCC4 adherin complex > adherin (SCC4) (1)

Cell cycle organisation > mitosis and meiosis > sister chromatid separation > cohesin loading > SCC2-SCC4 adherin complex > adherin (SCC2) (1):
vmacro05651

Cell cycle organisation > mitosis and meiosis > sister chromatid separation > cohesin loading > SCC2-SCC4 adherin complex > adherin (SCC4) (1):
vmacro14657
